# Cell cycle organisation > mitosis and meiosis > meiotic recombination > meiotic double strand break initiation > meiotic topoisomerase-VI complex > accessory component RHL1

Organism: Arabidopsis thaliana
Source: MapMan bin assignment (PLAZA 5.0)

Genes assigned to this bin (1):
- RHL1 (root hair initiation protein root hairless 1 (RHL1))

Identifier: 13.3.5.2.1.4
Parent bin: Cell cycle organisation > mitosis and meiosis > meiotic recombination > meiotic double strand break initiation > meiotic topoisomerase-VI complex
